# Cell cycle organisation > cell cycle control > cyclin-dependent regulation > cyclin-dependent protein kinase inhibitor activities > inhibitor (KRP/ICK)

Organism: Olea europaea
Source: MapMan bin assignment (PLAZA 5.0)

Genes assigned to this bin (15):
Oeu004061.1, Oeu004831.1, Oeu006727.2, Oeu007278.1, Oeu009721.1, Oeu009754.3, Oeu013698.1, Oeu016719.1, Oeu018223.2, Oeu021555.1, Oeu022254.2, Oeu022365.1, Oeu023208.1, Oeu029206.1, Oeu050777.1

Identifier: 13.1.1.3.1
Parent bin: Cell cycle organisation > cell cycle control > cyclin-dependent regulation > cyclin-dependent protein kinase inhibitor activities
